A KEGG organism pathway
Organism: Paenibacillus konkukensis (Prokaryotes > Bacteria > Bacilli > Paenibacillus)
Projected from a reference pathway through KEGG orthologs, so not all of it need apply to this organism.

Reactions
  L-Tyrosine => L-Tyrosyl-tRNA(Tyr). ATP + L-Tyrosine + tRNA(Tyr) <=> AMP + Diphosphate + L-Tyrosyl-tRNA(Tyr) (R02918, EC 6.1.1.1). Catalysed by tyrosyl-tRNA synthetase: tyrS1 (SK3146_06510).
  L-Alanine => L-Alanyl-tRNA. ATP + L-Alanine + tRNA(Ala) <=> AMP + Diphosphate + L-Alanyl-tRNA (R03038, EC 6.1.1.7). Catalysed by alanyl-tRNA synthetase: alaS (SK3146_01698).
  L-Arginine => L-Arginyl-tRNA(Arg). ATP + L-Arginine + tRNA(Arg) <=> AMP + Diphosphate + L-Arginyl-tRNA(Arg) (R03646, EC 6.1.1.19). Catalysed by arginyl-tRNA synthetase: argS_1 (SK3146_01789), argS_2 (SK3146_01902).
  L-Asparagine => L-Asparaginyl-tRNA(Asn). ATP + L-Asparagine + tRNA(Asn) <=> AMP + Diphosphate + L-Asparaginyl-tRNA(Asn) (R03648, EC 6.1.1.22). Catalysed by asparaginyl-tRNA synthetase: asnS (SK3146_06408).
  L-Asparaginyl-tRNA(Asn) => L-Aspartyl-tRNA(Asn). L-Asparaginyl-tRNA(Asn) + L-Glutamate + Orthophosphate + ADP <=> L-Aspartyl-tRNA(Asn) + L-Glutamine + ATP + H2O (R04212, EC 6.3.5.6). Catalysed by aspartyl-tRNA(Asn)/glutamyl-tRNA(Gln) amidotransferase subunit A: gatA_2 (SK3146_02862), gatA_3 (SK3146_06806); aspartyl-tRNA(Asn)/glutamyl-tRNA(Gln) amidotransferase subunit B: gatB (SK3146_02861); aspartyl-tRNA(Asn)/glutamyl-tRNA(Gln) amidotransferase subunit C: gatC (SK3146_02863).
  L-Cysteine => L-Cysteinyl-tRNA(Cys). ATP + L-Cysteine + tRNA(Cys) <=> AMP + Diphosphate + L-Cysteinyl-tRNA(Cys) (R03650, EC 6.1.1.16). Catalysed by cysteinyl-tRNA synthetase: cysS (SK3146_04227).
  L-Glutamate => L-Glutamyl-tRNA(Gln). ATP + L-Glutamate + tRNA(Gln) <=> AMP + Diphosphate + L-Glutamyl-tRNA(Gln) (R03651, EC 6.1.1.24). Catalysed by nondiscriminating glutamyl-tRNA synthetase: gltX (SK3146_04224).
  L-Glutamine => Glutaminyl-tRNA. ATP + L-Glutamine + tRNA(Gln) <=> AMP + Diphosphate + Glutaminyl-tRNA (R03652, EC 6.1.1.18). Catalysed by glutaminyl-tRNA synthetase: glnS_1 (SK3146_04050), glnS_2 (SK3146_04597).
  Glutaminyl-tRNA => L-Glutamyl-tRNA(Gln). Glutaminyl-tRNA + L-Glutamate + Orthophosphate + ADP <=> L-Glutamyl-tRNA(Gln) + L-Glutamine + ATP + H2O (R03905, EC 6.3.5.7). Catalysed by aspartyl-tRNA(Asn)/glutamyl-tRNA(Gln) amidotransferase subunit A: gatA_2, gatA_3; aspartyl-tRNA(Asn)/glutamyl-tRNA(Gln) amidotransferase subunit B: gatB; aspartyl-tRNA(Asn)/glutamyl-tRNA(Gln) amidotransferase subunit C: gatC.
  Glycine => Glycyl-tRNA(Gly). ATP + Glycine + tRNA(Gly) <=> AMP + Diphosphate + Glycyl-tRNA(Gly) (R03654, EC 6.1.1.14). Catalysed by glycyl-tRNA synthetase: glyQS (SK3146_06502).
  L-Histidine => L-Histidyl-tRNA(His). ATP + L-Histidine + tRNA(His) <=> AMP + Diphosphate + L-Histidyl-tRNA(His) (R03655, EC 6.1.1.21). Catalysed by histidyl-tRNA synthetase: hisS (SK3146_01719).
  L-Isoleucine => L-Isoleucyl-tRNA(Ile). ATP + L-Isoleucine + tRNA(Ile) <=> AMP + Diphosphate + L-Isoleucyl-tRNA(Ile) (R03656, EC 6.1.1.5). Catalysed by isoleucyl-tRNA synthetase: ileS_1 (SK3146_06369), ileS_2 (SK3146_06526).
  L-Leucine => L-Leucyl-tRNA. ATP + L-Leucine + tRNA(Leu) <=> AMP + Diphosphate + L-Leucyl-tRNA (R03657, EC 6.1.1.4). Catalysed by leucyl-tRNA synthetase: leuS (SK3146_06237).
  L-Lysine => L-Lysyl-tRNA. ATP + L-Lysine + tRNA(Lys) <=> AMP + Diphosphate + L-Lysyl-tRNA (R03658, EC 6.1.1.6). Catalysed by lysyl-tRNA synthetase, class II: lysS (SK3146_04204).
  L-Methionine => L-Methionyl-tRNA. ATP + L-Methionine + tRNA(Met) <=> AMP + Diphosphate + L-Methionyl-tRNA (R03659, EC 6.1.1.10). Catalysed by methionyl-tRNA synthetase: metG_2 (SK3146_03212), metG_3 (SK3146_06220).
  L-Methionyl-tRNA + 10-Formyltetrahydrofolate <=> Tetrahydrofolate + N-Formylmethionyl-tRNA (R03940, EC 2.1.2.9). Catalysed by methionyl-tRNA formyltransferase: fmt (SK3146_06547).
  L-Phenylalanine => L-Phenylalanyl-tRNA(Phe). ATP + L-Phenylalanine + tRNA(Phe) <=> AMP + Diphosphate + L-Phenylalanyl-tRNA(Phe) (R03660, EC 6.1.1.20). Catalysed by phenylalanyl-tRNA synthetase alpha chain: pheS (SK3146_05259); phenylalanyl-tRNA synthetase beta chain: pheT (SK3146_05260).
  L-Proline => L-Prolyl-tRNA(Pro). ATP + L-Proline + tRNA(Pro) <=> AMP + Diphosphate + L-Prolyl-tRNA(Pro) (R03661, EC 6.1.1.15). Catalysed by prolyl-tRNA synthetase: proS_1 (SK3146_02977), proS_2 (SK3146_06671).
  L-Serine => L-Seryl-tRNA(Ser). ATP + L-Serine + tRNA(Ser) <=> AMP + Diphosphate + L-Seryl-tRNA(Ser) (R03662, EC 6.1.1.11). Catalysed by seryl-tRNA synthetase: serS_1 (SK3146_03725), serS_2 (SK3146_05663).
  L-Threonine => L-Threonyl-tRNA(Thr). ATP + L-Threonine + tRNA(Thr) <=> AMP + Diphosphate + L-Threonyl-tRNA(Thr) (R03663, EC 6.1.1.3). Catalysed by threonyl-tRNA synthetase: thrZ (SK3146_02695), thrS (SK3146_05307).
  L-Tryptophan => L-Tryptophanyl-tRNA(Trp). ATP + L-Tryptophan + tRNA(Trp) <=> AMP + Diphosphate + L-Tryptophanyl-tRNA(Trp) (R03664, EC 6.1.1.2). Catalysed by tryptophanyl-tRNA synthetase: trpS (SK3146_02559), trpS2 (SK3146_03396).
  L-Valine => L-Valyl-tRNA(Val). ATP + L-Valine + tRNA(Val) <=> AMP + Diphosphate + L-Valyl-tRNA(Val) (R03665, EC 6.1.1.9). Catalysed by valyl-tRNA synthetase: valS (SK3146_06032).
  L-Aspartate => L-Aspartyl-tRNA(Asp). tRNA(Asp) + L-Aspartate + ATP <=> L-Aspartyl-tRNA(Asp) + Diphosphate + AMP (R05577, EC 6.1.1.12). Catalysed by aspartyl-tRNA synthetase: aspS (SK3146_01718).
  L-Glutamate => L-Glutamyl-tRNA(Glu). tRNA(Glu) + L-Glutamate + ATP <=> L-Glutamyl-tRNA(Glu) + Diphosphate + AMP (R05578, EC 6.1.1.17, 6.1.1.24). Catalysed by glutamyl-tRNA synthetase: gltX1 (SK3146_05113); nondiscriminating glutamyl-tRNA synthetase: gltX.
  L-Serine => L-Seryl-tRNA(Sec). ATP + L-Serine + tRNA(Sec) <=> AMP + Diphosphate + L-Seryl-tRNA(Sec) (R08218, EC 6.1.1.11). Catalysed by seryl-tRNA synthetase: serS_1, serS_2.
  L-Seryl-tRNA(Sec) => L-Selenocysteinyl-tRNA(Sec). L-Seryl-tRNA(Sec) + Selenophosphoric acid <=> L-Selenocysteinyl-tRNA(Sec) + Orthophosphate (R08219, EC 2.9.1.1). Catalysed by L-seryl-tRNA(Ser) seleniumtransferase: selA (SK3146_01802).

Other genes on the map
  SK3146_02187: tRNA-Ala [K14218]
  SK3146_03555: tRNA-Ala [K14218]
  SK3146_03732: tRNA-Ala [K14218]
  SK3146_04133: tRNA-Ala [K14218]
  SK3146_04208: tRNA-Ala [K14218]
  SK3146_02428: tRNA-Arg [K14219]
  SK3146_02828: tRNA-Arg [K14219]
  SK3146_03248: tRNA-Arg [K14219]
  SK3146_03510: tRNA-Arg [K14219]
  SK3146_03719: tRNA-Arg [K14219]
  SK3146_04300: tRNA-Arg [K14219]
  SK3146_06745: tRNA-Arg [K14219]
  SK3146_02443: tRNA-Asn [K14220]
  SK3146_02843: tRNA-Asn [K14220]
  SK3146_03147: tRNA-Asn [K14220]
  SK3146_03264: tRNA-Asn [K14220]
  SK3146_04291: tRNA-Asn [K14220]
  SK3146_02438: tRNA-Asp [K14221]
  SK3146_02838: tRNA-Asp [K14221]
  SK3146_03259: tRNA-Asp [K14221]
  SK3146_03549: tRNA-Asp [K14221]
  SK3146_05114: tRNA-Asp [K14221]
  SK3146_02429: tRNA-Cys [K14222]
  SK3146_02830: tRNA-Cys [K14222]
  SK3146_02433: tRNA-Gln [K14223]
  SK3146_02832: tRNA-Gln [K14223]
  SK3146_03256: tRNA-Gln [K14223]
  SK3146_04296: tRNA-Gln [K14223]
  SK3146_02441: tRNA-Glu [K14224]
  SK3146_02841: tRNA-Glu [K14224]
  SK3146_03143: tRNA-Glu [K14224]
  SK3146_03262: tRNA-Glu [K14224]
  SK3146_04293: tRNA-Glu [K14224]
  SK3146_02425: tRNA-Gly [K14225]
  SK3146_02430: tRNA-Gly [K14225]
  SK3146_02831: tRNA-Gly [K14225]
  SK3146_03249: tRNA-Gly [K14225]
  SK3146_03252: tRNA-Gly [K14225]
  SK3146_03253: tRNA-Gly [K14225]
  SK3146_04299: tRNA-Gly [K14225]
  SK3146_04302: tRNA-Gly [K14225]
  SK3146_05231: tRNA-Gly [K14225]
  SK3146_02434: tRNA-His [K14226]
  SK3146_02833: tRNA-His [K14226]
  SK3146_03257: tRNA-His [K14226]
  SK3146_02444: tRNA-Ile [K14227]
  SK3146_03733: tRNA-Ile [K14227]
  SK3146_04132: tRNA-Ile [K14227]
  SK3146_04207: tRNA-Ile [K14227]
  SK3146_01909: tRNA-Ser [K14228]
  SK3146_02427: tRNA-Leu [K14228]
  SK3146_02431: tRNA-Ser [K14228]
  SK3146_02827: tRNA-Leu [K14228]
  SK3146_02829: tRNA-Leu [K14228]
  SK3146_03141: tRNA-Leu [K14228]
  SK3146_03251: tRNA-Leu [K14228]
  SK3146_03254: tRNA-Leu [K14228]
  SK3146_04298: tRNA-Leu [K14228]
  SK3146_06424: tRNA-Leu [K14228]
  SK3146_06731: tRNA-Leu [K14228]
  SK3146_06732: tRNA-Ser [K14228]
  SK3146_02432: tRNA-Lys [K14229]
  SK3146_03142: tRNA-Lys [K14229]
  SK3146_03255: tRNA-Lys [K14229]
  SK3146_03546: tRNA-Lys [K14229]
  SK3146_04297: tRNA-Lys [K14229]
  SK3146_02439: tRNA-Met [K14230]
  SK3146_02839: tRNA-Met [K14230]
  SK3146_03260: tRNA-Met [K14230]
  SK3146_03552: tRNA-Met [K14230]
  SK3146_04181: tRNA-Met [K14230]
  SK3146_06422: tRNA-Met [K14230]
  SK3146_06423: tRNA-Met [K14230]
  SK3146_02437: tRNA-Phe [K14231]
  SK3146_02837: tRNA-Phe [K14231]
  SK3146_03548: tRNA-Phe [K14231]
  SK3146_01087: tRNA-Pro [K14232]
  SK3146_02426: tRNA-Pro [K14232]
  SK3146_03250: tRNA-Pro [K14232]
  SK3146_04301: tRNA-Pro [K14232]
  SK3146_02442: tRNA-Ser [K14233]
  SK3146_02842: tRNA-Ser [K14233]
  SK3146_03146: tRNA-Ser [K14233]
  SK3146_03263: tRNA-Ser [K14233]
  SK3146_03553: tRNA-Ser [K14233]
  SK3146_03724: tRNA-Ser [K14233]
  SK3146_03761: tRNA-Ser [K14233]
  SK3146_02436: tRNA-Thr [K14234]
  SK3146_02836: tRNA-Thr [K14234]
  SK3146_03258: tRNA-Thr [K14234]
  SK3146_03550: tRNA-Thr [K14234]
  SK3146_04292: tRNA-Thr [K14234]
  SK3146_04295: tRNA-Thr [K14234]
  SK3146_02834: tRNA-Trp [K14235]
  SK3146_02435: tRNA-Tyr [K14236]
  SK3146_02835: tRNA-Tyr [K14236]
  SK3146_03547: tRNA-Tyr [K14236]
  SK3146_02440: tRNA-Val [K14237]
  SK3146_02840: tRNA-Val [K14237]
  SK3146_03261: tRNA-Val [K14237]
  SK3146_03551: tRNA-Val [K14237]
  SK3146_04294: tRNA-Val [K14237]
  SK3146_06445: tRNA-Val [K14237]

Name of this pathway: Aminoacyl-tRNA biosynthesis - Paenibacillus konkukensis
KEGG pathway pkp00970
Class: Genetic Information Processing > Translation
